Styrene degradation - Polaribacter haliotis
KEGG pathway phal00643
Organism: Polaribacter haliotis (Prokaryotes > Bacteria > Bacteroidota > Polaribacter)
Genes are placed on KEGG's reference pathway by orthology. The organism may not use every step.
Class: Metabolism > Xenobiotics biodegradation and metabolism

Reactions:
  Homogentisate => 4-Maleylacetoacetate. Homogentisate + Oxygen <=> 4-Maleylacetoacetate (R02519, EC 1.13.11.5). Catalysed by homogentisate 1,2-dioxygenase: H9I45_12065.
  4-Fumarylacetoacetate => Fumarate + Acetoacetate. Acetoacetate + Fumarate <=> 4-Fumarylacetoacetate + H2O (R01364, EC 3.7.1.2). Catalysed by fumarylacetoacetase: fahA (H9I45_02410).
  Acrylamide => Acrylic acid. Acrylic acid + Ammonia <=> Acrylamide + H2O (R05551, EC 3.5.1.4). Catalysed by amidase: H9I45_04570.
  3-Vinylcatechol => 2-Hydroxy-6-oxoocta-2,4,7-trienoate. 3-Vinylcatechol + Oxygen <=> 2-Hydroxy-6-oxoocta-2,4,7-trienoate (R05404, EC 1.13.11.2). Catalysed by catechol 2,3-dioxygenase: H9I45_06895.
  2-Phenylacetamide => Phenylacetic acid. 2-Phenylacetamide + H2O <=> Phenylacetic acid + Ammonia (R02540, EC 3.5.1.4). Catalysed by amidase: H9I45_04570.
  Phenylacetonitrile => Phenylacetic acid. Phenylacetonitrile + 2 H2O <=> Phenylacetic acid + Ammonia (R07855, EC 3.5.5.1). Catalysed by nitrilase: H9I45_13635.
